EMBL GEMs Streptomyces yerevanensis NRRL B 16943: Transport, Outer Membrane Porin
Organism: Streptomyces yerevanensis NRRL B 16943
105 reactions and 3 genes.
The model file names no subsystems; reactions are grouped by the subsystem or pathway that their identifiers have in BiGG, VMH, KEGG or MetaCyc, so a group may be only a fragment of its pathway.

reaction | equation | compartment | EC | gene rule | PMID
23cAMP transport via diffusion (extracellular to periplasm) | 2',3'-Cyclic AMP [extracellular space] <-> 2',3'-Cyclic AMP [periplasm] | several | - | - | -
23cCMP transport via diffusion (extracellular to periplasm) | 2',3'-Cyclic CMP [extracellular space] <-> 2',3'-Cyclic CMP [periplasm] | several | - | - | -
23cGMP transport via diffusion (extracellular to periplasm) | 2',3'-Cyclic GMP [extracellular space] <-> 2',3'-Cyclic GMP [periplasm] | several | - | - | -
23cUMP transport via diffusion (extracellular to periplasm) | 2',3'-Cyclic UMP [extracellular space] <-> 2',3'-Cyclic UMP [periplasm] | several | - | - | -
3 hydroxyphenylacetic acid transport via diffusion extracellular to periplasm | 3 Hydroxyphenylacetic acid [extracellular space] <-> 3 Hydroxyphenylacetic acid [periplasm] | several | - | WP_033328943.1 or WP_051745155.1 | -
4-aminobutyrate transport via diffusion (extracellular to periplasm) | 4-Aminobutanoate [extracellular space] <-> 4-Aminobutanoate [periplasm] | several | - | - | -
Acetate transport via diffusion (extracellular to periplasm) | Acetate [extracellular space] <-> Acetate [periplasm] | several | - | WP_033323627.1 | -
L-alanine transport via diffusion (extracellular to periplasm) | L-Alanine [extracellular space] <-> L-Alanine [periplasm] | several | - | - | -
Allantoin transport via diffusion (extracellular to periplasm) | Allantoin [extracellular space] <-> Allantoin [periplasm] | several | - | - | -
AMP transport via diffusion (extracellular to periplasm) | AMP [extracellular space] <-> AMP [periplasm] | several | - | - | -
GlcNAc-anhMurNAc transport via diffusion (extracellular to periplasm) | N-Acetyl-D-glucosamine(anhydrous)N-Acetylmuramic acid [extracellular space] <-> N-Acetyl-D-glucosamine(anhydrous)N-Acetylmuramic acid [periplasm] | several | - | - | -
L-arabinose transport via diffusion (extracellular to periplasm) | L-Arabinose [extracellular space] <-> L-Arabinose [periplasm] | several | - | - | -
L-ascorbate transport via diffusion (extracellular to periplasm) | L-Ascorbate [extracellular space] <-> L-Ascorbate [periplasm] | several | - | - | -
Arsenite transport via diffusion (extracellular to periplasm) | Arsenite [extracellular space] <-> Arsenite [periplasm] | several | - | - | -
L-aspartate transport via diffusion (extracellular to periplasm) | L-Aspartate [extracellular space] <-> L-Aspartate [periplasm] | several | - | - | -
Beta-alanine transport via diffusion (extracellular to periplasm) | Beta-Alanine [extracellular space] <-> Beta-Alanine [periplasm] | several | - | - | -
Butanesulfonate transport via diffusion (extracellular to periplasm) | Butanesulfonate [extracellular space] <-> Butanesulfonate [periplasm] | several | - | WP_033323627.1 | -
Butyrate transport via diffusion (extracellular to periplasm) | Butyrate (n-C4:0) [extracellular space] <-> Butyrate (n-C4:0) [periplasm] | several | - | WP_033323627.1 | -
Calcium (Ca+2) transport via diffusion (extracellular to periplasm) | Calcium [extracellular space] <-> Calcium [periplasm] | several | 3.6.3.8 | WP_033323627.1 | -
Cadmium (Cd+2) transport via diffusion (extracellular to periplasm) | Cadmium [extracellular space] <-> Cadmium [periplasm] | several | - | WP_033323627.1 | -
L-Cysteinylglycine transport via diffusion (extracellular to periplasm) | Cys-Gly [extracellular space] <-> Cys-Gly [periplasm] | several | - | - | -
Chitobiose transport via diffusion (extracellular to periplasm) | N,N'-diacetylchitobiose [extracellular space] <-> N,N'-diacetylchitobiose [periplasm] | several | - | - | -
Cellobiose transport transport via diffusion extracellular to periplasm | Cellobiose [extracellular space] <-> Cellobiose [periplasm] | several | - | WP_033328943.1 or WP_051745155.1 | -
Cellobiose transport via permease | Cellobiose [periplasm] -> Cellobiose [cytosol] | several | - | - | -
Chloride (Cl-1) transport via diffusion (extracellular to periplasm) | Chloride [extracellular space] <-> Chloride [periplasm] | several | - | WP_033323627.1 | -
CMP transport via diffusion (extracellular to periplasm) | CMP [extracellular space] <-> CMP [periplasm] | several | - | - | -
CO2 transport via diffusion (extracellular to periplasm) | CO2 [extracellular space] <-> CO2 [periplasm] | several | - | WP_033323627.1 | -
Cobalt (Co+2) transport via diffusion (extracellular to periplasm) | Co2+ [extracellular space] <-> Co2+ [periplasm] | several | - | WP_033323627.1 | -
L-carnitine transport via diffusion (extracellular to periplasm) | L-Carnitine [extracellular space] <-> L-Carnitine [periplasm] | several | - | - | -
Copper (Cu+2) transport via diffusion (extracellular to periplasm) | Cu2+ [extracellular space] <-> Cu2+ [periplasm] | several | - | WP_033323627.1 | -
Copper (Cu+1) transport via diffusion (extracellular to periplasm) | Cu+ [extracellular space] <-> Cu+ [periplasm] | several | - | WP_033323627.1 | -
DAMP transport via diffusion (extracellular to periplasm) | DAMP [extracellular space] <-> DAMP [periplasm] | several | - | - | -
D-arabinose transport via diffusion (extracellular to periplasm) | D Arabinose [extracellular space] <-> D Arabinose [periplasm] | several | - | WP_033328943.1 or WP_051745155.1 | -
Decanoate transport via diffusion (extracellular to periplasm) | Decanoate (n-C10:0) [extracellular space] <-> Decanoate (n-C10:0) [periplasm] | several | - | - | -
DCMP transport via diffusion (extracellular to periplasm) | DCMP [extracellular space] <-> DCMP [periplasm] | several | - | - | -
DGMP transport via diffusion (extracellular to periplasm) | DGMP [extracellular space] <-> DGMP [periplasm] | several | - | - | -
Deoxyguanosine transport via diffusion (extracellular to periplasm) | Deoxyguanosine [extracellular space] <-> Deoxyguanosine [periplasm] | several | - | - | -
D-lactate transport via diffusion (extracellular to periplasm) | D-Lactate [extracellular space] <-> D-Lactate [periplasm] | several | - | - | -
Deoxyribose transport via diffusion extracellular to periplasm | Deoxyribose [extracellular space] <-> Deoxyribose [periplasm] | several | - | WP_051745155.1 | -
D-serine transport via diffusion (extracellular to periplasm) | D-Serine [extracellular space] <-> D-Serine [periplasm] | several | - | - | -
DTMP transport via diffusion (extracellular to periplasm) | DTMP [extracellular space] <-> DTMP [periplasm] | several | - | - | -
Ethanesulfonate transport via diffusion (extracellular to periplasm) | Ethanesulfonate [extracellular space] <-> Ethanesulfonate [periplasm] | several | - | WP_033323627.1 | -
Ethanol transport via diffusion (extracellular to periplasm) | Ethanol [extracellular space] <-> Ethanol [periplasm] | several | - | WP_033323627.1 | -
Iron (II) transport via diffusion (extracellular to periplasm) | Fe2+ [extracellular space] <-> Fe2+ [periplasm] | several | - | WP_033323627.1 | -
Iron (III) transport via diffusion (extracellular to periplasm) | Fe3+ [extracellular space] <-> Fe3+ [periplasm] | several | - | WP_033323627.1 | -
Formate transport via diffusion (extracellular to periplasm) | Formate [extracellular space] <-> Formate [periplasm] | several | - | WP_033323627.1 | -
Fumarate transport via diffusion (extracellular to periplasm) | Fumarate [extracellular space] <-> Fumarate [periplasm] | several | - | - | -
Glycero-3-phosphocholine transport via diffusion (extracellular to periplasm) | Sn-Glycero-3-phosphocholine [extracellular space] <-> Sn-Glycero-3-phosphocholine [periplasm] | several | - | - | -
D-galacturonate transport via diffusion (extracellular to periplasm) | D-Galacturonate [extracellular space] <-> D-Galacturonate [periplasm] | several | - | WP_033323627.1 | -
D-glucuronat transport via diffusion (extracellular to periplasm) | D-Glucuronate [extracellular space] <-> D-Glucuronate [periplasm] | several | - | WP_033323627.1 | -
Glycine betaine transport via diffusion (extracellular to periplasm) | Glycine betaine [extracellular space] <-> Glycine betaine [periplasm] | several | - | - | -
Glycerol transport via diffusion (extracellular to periplasm) | Glycerol [extracellular space] <-> Glycerol [periplasm] | several | - | WP_033323627.1 | -
Glycine transport via diffusion (extracellular to periplasm) | Glycine [extracellular space] <-> Glycine [periplasm] | several | - | - | -
GMP transport via diffusion (extracellular to periplasm) | GMP [extracellular space] <-> GMP [periplasm] | several | - | - | -
H2O transport via diffusion (extracellular to periplasm) | H2O [extracellular space] <-> H2O [periplasm] | several | - | WP_033323627.1 (can also be spontaneous) | -
Hydrogen transport via diffusion (extracellular to periplasm) | H2 [extracellular space] <-> H2 [periplasm] | several | - | WP_033323627.1 | -
L-histidine transport via diffusion (extracellular to periplasm) | L-Histidine [extracellular space] <-> L-Histidine [periplasm] | several | - | - | -
Proton transport via diffusion (extracellular to periplasm) | H+ [extracellular space] <-> H+ [periplasm] | several | - | WP_033323627.1 | -
Hypoxanthine transport via diffusion (extracellular to periplasm) | Hypoxanthine [extracellular space] <-> Hypoxanthine [periplasm] | several | - | WP_033323627.1 | -
Citrate transport via diffusion extracellular to periplasm | Isocitrate [extracellular space] <-> Isocitrate [periplasm] | several | - | WP_051745155.1 | -
L-isoleucine transport via diffusion (extracellular to periplasm) | L-Isoleucine [extracellular space] <-> L-Isoleucine [periplasm] | several | - | WP_033323627.1 | -
IMP transport via diffusion (extracellular to periplasm) | IMP [extracellular space] <-> IMP [periplasm] | several | - | - | -
Inositol transport via diffusion (extracellular to periplasm) | Myo-Inositol [extracellular space] <-> Myo-Inositol [periplasm] | several | - | - | -
Isethionate transport via diffusion (extracellular to periplasm) | Isethionic acid [extracellular space] <-> Isethionic acid [periplasm] | several | - | WP_033323627.1 | -
Potassium transport via diffusion (extracellular to periplasm) | Potassium [extracellular space] <-> Potassium [periplasm] | several | - | WP_033323627.1 | -
L-leucine transport via diffusion (extracellular to periplasm) | L-Leucine [extracellular space] <-> L-Leucine [periplasm] | several | - | WP_033323627.1 | -
L-lactate transport via diffusion (extracellular to periplasm) | L-Lactate [extracellular space] <-> L-Lactate [periplasm] | several | - | - | -
L-lysine transport via diffusion (extracellular to periplasm) | L-Lysine [extracellular space] <-> L-Lysine [periplasm] | several | - | WP_033323627.1 | -
D-Malate transport via diffusion (extracellular to periplasm) | D-Malate [extracellular space] <-> D-Malate [periplasm] | several | - | - | -
Methanol transport via diffusion (extracellular to periplasm) | Methanol [extracellular space] <-> Methanol [periplasm] | several | - | WP_033323627.1 | -
Magnesium (Mg+2) transport via diffusion (extracellular to periplasm) | Magnesium [extracellular space] <-> Magnesium [periplasm] | several | - | WP_033323627.1 | -
Manganese (Mn+2) transport via diffusion (extracellular to periplasm) | Mn2+ [extracellular space] <-> Mn2+ [periplasm] | several | - | WP_033323627.1 | -
Molybdate transport via diffusion (extracellular to periplasm) | Molybdate [extracellular space] <-> Molybdate [periplasm] | several | - | WP_033323627.1 | -
Methanesulfonate transport via diffusion (extracellular to periplasm) | Methanesulfonate [extracellular space] <-> Methanesulfonate [periplasm] | several | - | WP_033323627.1 | -
Sodium transport via diffusion (extracellular to periplasm) | Sodium [extracellular space] <-> Sodium [periplasm] | several | - | WP_033323627.1 | -
Ammonia transport via diffusion (extracellular to periplasm) | Ammonium [extracellular space] <-> Ammonium [periplasm] | several | - | WP_033323627.1 (can also be spontaneous) | -
Nickel transport via diffusion (extracellular to periplasm) | Nickel [extracellular space] <-> Nickel [periplasm] | several | - | WP_033323627.1 | -
Nitrite transport via diffusion (extracellular to periplasm) | Nitrite [extracellular space] <-> Nitrite [periplasm] | several | - | WP_033323627.1 | -
Nitrate transport via diffusion (extracellular to periplasm) | Nitrate [extracellular space] <-> Nitrate [periplasm] | several | - | WP_033323627.1 | -
Oxaloacetate transport via diffusion extracellular to periplasm | Oxaloacetate [extracellular space] <-> Oxaloacetate [periplasm] | several | 5.3.2.2 | WP_051745155.1 | -
Octanoate transport via diffusion (extracellular to periplasm) | Octanoate (n-C8:0) [extracellular space] <-> Octanoate (n-C8:0) [periplasm] | several | - | - | -
Orotate transport via diffusion (extracellular to periplasm) | Orotate [extracellular space] <-> Orotate [periplasm] | several | - | - | -
Phenethylacetaldehyde transport via diffusion (extracellular to periplasm) | Phenylacetaldehyde [extracellular space] <-> Phenylacetaldehyde [periplasm] | several | - | - | -
Phosphate transport via diffusion (extracellular to periplasm) | Phosphate [extracellular space] <-> Phosphate [periplasm] | several | - | WP_033323627.1 | -
Propionate transport via diffusion | Propionate (n-C3:0) [extracellular space] <-> Propionate (n-C3:0) [periplasm] | several | - | WP_033323627.1 | -
L-Prolinylglycine transport via diffusion (extracellular to periplasm) | L-Prolinylglycine [extracellular space] <-> L-Prolinylglycine [periplasm] | several | - | - | -
Putrescine transport via diffusion (extracellular to periplasm) | Putrescine [extracellular space] <-> Putrescine [periplasm] | several | - | - | -
Pyruvate transport via diffusion (extracellular to periplasm) | Pyruvate [extracellular space] <-> Pyruvate [periplasm] | several | - | WP_033323627.1 | -
Raffinose transport transport via diffusion extracellular to periplasm | Raffinose [extracellular space] <-> Raffinose [periplasm] | several | - | WP_033328943.1 or WP_051745155.1 | -
Ribose transport via diffusion (extracellular to periplasm) | D-Ribose [extracellular space] <-> D-Ribose [periplasm] | several | - | - | -
Salicin transport transport via diffusion extracellular to periplasm | Salicin [extracellular space] <-> Salicin [periplasm] | several | - | WP_033328943.1 or WP_051745155.1 | -
Shikimate transport via diffusion (extracellular to periplasm) | Shikimate [extracellular space] <-> Shikimate [periplasm] | several | - | - | -
Sulfate transport via diffusion (extracellular to periplasm) | Sulfate [extracellular space] <-> Sulfate [periplasm] | several | - | WP_033323627.1 | -
Succinate transport via diffusion (extracellular to periplasm) | Succinate [extracellular space] <-> Succinate [periplasm] | several | - | - | -
Sulfoaceate transport via diffusion (extracellular to periplasm) | Sulfoacetate [extracellular space] <-> Sulfoacetate [periplasm] | several | - | WP_033323627.1 | -
D-tartrate transport via diffusion (extracellular to periplasm) | D-tartrate [extracellular space] <-> D-tartrate [periplasm] | several | - | - | -
Taurine transport via diffusion (extracellular to periplasm) | Taurine [extracellular space] <-> Taurine [periplasm] | several | - | WP_033323627.1 | -
Tetrathionate transport via diffusion extracellular to periplasm | Tetrathionate [extracellular space] <-> Tetrathionate [periplasm] | several | - | WP_051745155.1 | -
Thiosulfate transport via diffusion (extracellular to periplasm) | Thiosulfate [extracellular space] <-> Thiosulfate [periplasm] | several | - | WP_033323627.1 | -
UMP transport via diffusion (extracellular to periplasm) | UMP [extracellular space] <-> UMP [periplasm] | several | - | - | -
Urea transport via diffusion (extracellular to periplasm) | Urea [extracellular space] <-> Urea [periplasm] | several | - | - | -
L-valine transport via diffusion (extracellular to periplasm) | L-Valine [extracellular space] <-> L-Valine [periplasm] | several | - | WP_033323627.1 | -
XMP transport via diffusion (extracellular to periplasm) | Xanthosine 5'-phosphate [extracellular space] <-> Xanthosine 5'-phosphate [periplasm] | several | - | - | -
Xanthosine transport via diffusion (extracellular to periplasm) | Xanthosine [extracellular space] <-> Xanthosine [periplasm] | several | - | - | -
Zinc (Zn+2) transport via diffusion (extracellular to periplasm) | Zinc [extracellular space] <-> Zinc [periplasm] | several | - | WP_033323627.1 | -